MapMan bin: Protein biosynthesis > translation initiation > mRNA loading > eIF4F mRNA unwinding complex > component eIF4G
Species: Cucumis sativus L.
Database: MapMan bin assignment (PLAZA 5.0)
Identifier: 17.4.2.3.2
Parent bin: Protein biosynthesis > translation initiation > mRNA loading > eIF4F mRNA unwinding complex

Genes assigned to this bin (2):
- CsaV3_3G010520
- CsaV3_2G010940
